Organism: Vibrio sinensis. Proteins placed by automatic annotation (unreviewed entries).

Sub-pathway: glutaryl-CoA from L-lysine
Step 6 of 6: dihydrolipoyllysine-residue succinyltransferase (EC 2.3.1.61). Genes: DZ860_03560 (A0A3A6QMU5)
  N(6)-[(R)-dihydrolipoyl]-L-lysyl-[protein] + succinyl-CoA = N(6)-[(R)-S(8)-succinyldihydrolipoyl]-L-lysyl-[protein] + CoA [RHEA:15213]

Pathway: L-lysine degradation via saccharopine pathway (amino-acid degradation) in Vibrio sinensis.
